One subsystem of EMBL GEMs Glycomyces sambucus CGMCC 4 3147, a genome-scale metabolic model of Glycomyces sambucus CGMCC 4 3147: 9 reactions and 11 genes.
The model file names no subsystems; reactions are grouped by the subsystem or pathway that their identifiers have in BiGG, VMH, KEGG or MetaCyc, so a group may be only a fragment of its pathway.

- NADP+ + D-Serine <-> 2-Aminomalonate semialdehyde + H+ + NADPH in the cytosol. D-serine dehydrogenase, encoded by WP_091053928.1.
- NADP+ + L-Serine <-> 2-Aminomalonate semialdehyde + H+ + NADPH in the cytosol. L-serine dehydrogenase (EC 1.1.1.276), encoded by WP_091053928.1.
- ATP + (R)-Glycerate -> D-Glycerate 2-phosphate + ADP + H+ in the cytosol. Glycerate kinase (EC 2.7.1.31), encoded by WP_091052978.1.
- 3-Phospho-D-glycerate + NAD+ -> 3-Phosphohydroxypyruvate + H+ + NADH in the cytosol. Phosphoglycerate dehydrogenase (EC 1.1.1.95), encoded by WP_091047786.1 or WP_091050305.1 or WP_091054301.1.
- 3-Phosphohydroxypyruvate + L-Glutamate -> 2-Oxoglutarate + O-Phospho-L-serine in the cytosol. Phosphoserine transaminase (EC 2.6.1.52), encoded by WP_091054479.1.
- H2O + O-Phospho-L-serine -> Phosphate + L-Serine in the cytosol. Phosphoserine phosphatase (L-serine) (EC 3.1.3.3), encoded by WP_091052706.1.
- L-Serine + 5,6,7,8-Tetrahydrofolate <-> Glycine + H2O + 5,10-Methylenetetrahydrofolate in the cytosol. Glycine hydroxymethyltransferase, reversible (EC 2.1.2.1), encoded by WP_091048992.1.
- L-Serine -> Ammonium + Pyruvate in the cytosol. L-serine deaminase (EC 4.3.1.19), encoded by WP_091046920.1 or WP_091053724.1.
- NAD+ + L-Threonine -> L-2-Amino-3-oxobutanoate + H+ + NADH in the cytosol. L-threonine dehydrogenase (EC 1.1.1.103), encoded by WP_091046430.1.

Subsystem: Glycine and Serine Metabolism